A KEGG organism pathway
Organism: Varunaivibrio sulfuroxidans (Prokaryotes > Bacteria > Alphaproteobacteria > Varunaivibrio)
The steps and any description are KEGG's general ones. This genome's genes are matched to them by orthology.

[Reaction sequence 1]
1) Cob(II)yrinate a,c diamide => Adenosyl cobyrinate a,c diamide. 2 ATP + 2 Cob(II)yrinate a,c diamide + [Reduced NADPH---hemoprotein reductase] <=> 2 Triphosphate + 2 Adenosyl cobyrinate a,c diamide + [Oxidized NADPH---hemoprotein reductase] (R12184, EC 2.5.1.17). Catalysed by cob(I)alamin adenosyltransferase: P3M64_11840; cob(I)alamin adenosyltransferase: cobO (P3M64_07855).
2) Adenosyl cobyrinate a,c diamide => Adenosyl cobyrinate hexaamide. Adenosyl cobyrinate a,c diamide + 4 L-Glutamine + 4 ATP + 4 H2O <=> Adenosyl cobyrinate hexaamide + 4 L-Glutamate + 4 Orthophosphate + 4 ADP (R05225, EC 6.3.5.10). Catalysed by adenosylcobyric acid synthase: P3M64_07845.
3) Adenosyl cobyrinate hexaamide => Adenosyl cobinamide. ATP + Adenosyl cobyrinate hexaamide + (R)-1-Aminopropan-2-ol <=> ADP + Orthophosphate + Adenosyl cobinamide (R07302, EC 6.3.1.10). Catalysed by cobalamin biosynthesis protein CobC: cobD (P3M64_00485); adenosylcobinamide-phosphate synthase: cbiB (P3M64_07840).
4) Adenosyl cobinamide => Adenosyl cobinamide phosphate. Adenosyl cobinamide + ATP <=> Adenosyl cobinamide phosphate + ADP (R05221, EC 2.7.1.156). Catalysed by adenosylcobinamide kinase / adenosylcobinamide-phosphate guanylyltransferase: cobU (P3M64_07880). Alternatively: Adenosyl cobinamide + GTP <=> Adenosyl cobinamide phosphate + GDP (R06558, EC 2.7.1.156). Catalysed by adenosylcobinamide kinase / adenosylcobinamide-phosphate guanylyltransferase: cobU.
Alternative to steps 3-4: Adenosyl cobyrinate hexaamide => Adenosyl cobinamide phosphate. Adenosyl cobyrinate hexaamide + D-1-Aminopropan-2-ol O-phosphate + ATP <=> Adenosyl cobinamide phosphate + ADP + Orthophosphate (R06529, EC 6.3.1.10). Catalysed by cobalamin biosynthesis protein CobC: cobD; adenosylcobinamide-phosphate synthase: cbiB.
5) Adenosyl cobinamide phosphate => Adenosine-GDP-cobinamide. Adenosyl cobinamide phosphate + GTP <=> Adenosine-GDP-cobinamide + Diphosphate (R05222, EC 2.7.7.62). Catalysed by adenosylcobinamide kinase / adenosylcobinamide-phosphate guanylyltransferase: cobU.
6) New starting compound: Dimethylbenzimidazole => N1-(5-Phospho-alpha-D-ribosyl)-5,6-dimethylbenzimidazole. Nicotinate D-ribonucleotide + Dimethylbenzimidazole <=> Nicotinate + N1-(5-Phospho-alpha-D-ribosyl)-5,6-dimethylbenzimidazole + H+ (R04148, EC 2.4.2.21). Catalysed by nicotinate-nucleotide--dimethylbenzimidazole phosphoribosyltransferase: cobT (P3M64_07915).
7) N1-(5-Phospho-alpha-D-ribosyl)-5,6-dimethylbenzimidazole => alpha-Ribazole. N1-(5-Phospho-alpha-D-ribosyl)-5,6-dimethylbenzimidazole + H2O <=> alpha-Ribazole + Orthophosphate (R04594, EC 3.1.3.73). Catalysed by alpha-ribazole phosphatase: P3M64_07885.
8) Adenosine-GDP-cobinamide + alpha-Ribazole => Cobamide coenzyme. Cobamide coenzyme + GMP <=> Adenosine-GDP-cobinamide + alpha-Ribazole (R05223, EC 2.7.8.26). Catalysed by adenosylcobinamide-GDP ribazoletransferase: cobS (P3M64_07910).

[Reaction sequence 2]
1) Uroporphyrinogen III => Precorrin 2. 2 S-Adenosyl-L-methionine + Uroporphyrinogen III <=> 2 S-Adenosyl-L-homocysteine + Precorrin 2 (R03194, EC 2.1.1.107). Catalysed by uroporphyrin-III C-methyltransferase / precorrin-2 dehydrogenase / sirohydrochlorin ferrochelatase: cobA (P3M64_00985), cobA (P3M64_06660).
2) Precorrin 2 => Sirohydrochlorin. Precorrin 2 + NAD+ <=> Sirohydrochlorin + NADH + H+ (R03947, EC 1.3.1.76). Catalysed by uroporphyrin-III C-methyltransferase / precorrin-2 dehydrogenase / sirohydrochlorin ferrochelatase: cobA.
3) Sirohydrochlorin => Cobalt-sirohydrochlorin. Sirohydrochlorin + Cobalt ion <=> Cobalt-sirohydrochlorin + 2 H+ (R05807, EC 4.99.1.3). Catalysed by sirohydrochlorin cobaltochelatase: P3M64_00980, P3M64_07830.
4) Cobalt-sirohydrochlorin => Cobalt-factor III. Cobalt-sirohydrochlorin + S-Adenosyl-L-methionine <=> Cobalt-factor III + S-Adenosyl-L-homocysteine (R05808, EC 2.1.1.151). Catalysed by precorrin-2/cobalt-factor-2 C20-methyltransferase: cobI (P3M64_07815).
5) Cobalt-factor III => Cobalt-precorrin 4. S-Adenosyl-L-methionine + Cobalt-factor III + Reduced acceptor <=> S-Adenosyl-L-homocysteine + Cobalt-precorrin 4 + Acceptor (R11580, EC 2.1.1.272). Catalysed by cobalt-precorrin 5A hydrolase / cobalt-factor III methyltransferase / precorrin-3B C17-methyltransferase: cobJ (P3M64_07810).
6) Cobalt-precorrin 4 => Cobalt-precorrin 5A. Cobalt-precorrin 4 + S-Adenosyl-L-methionine <=> Cobalt-precorrin 5A + S-Adenosyl-L-homocysteine (R05810, EC 2.1.1.271). Catalysed by precorrin-4/cobalt-precorrin-4 C11-methyltransferase: cobM (P3M64_07800).
7) Cobalt-precorrin 5A => Cobalt-precorrin 5B. Cobalt-precorrin 5A + H2O <=> Cobalt-precorrin 5B + Acetaldehyde (R07772, EC 3.7.1.12). Catalysed by cobalt-precorrin 5A hydrolase / cobalt-factor III methyltransferase / precorrin-3B C17-methyltransferase: cobJ.
8) Cobalt-precorrin 5B => Cobalt-precorrin 6. Cobalt-precorrin 5B + S-Adenosyl-L-methionine <=> Cobalt-precorrin 6 + S-Adenosyl-L-homocysteine (R07773, EC 2.1.1.195). Catalysed by cobalt-precorrin-5B (C1)-methyltransferase: P3M64_07790.
9) Cobalt-precorrin 6 => Cobalt-dihydro-precorrin 6. Cobalt-precorrin 6 + NADH + H+ <=> Cobalt-dihydro-precorrin 6 + NAD+ (R05812, EC 1.3.1.106). Catalysed by precorrin-6A/cobalt-precorrin-6A reductase: P3M64_07795.
10) Cobalt-dihydro-precorrin 6 => Cobalt-precorrin 7. Cobalt-dihydro-precorrin 6 + S-Adenosyl-L-methionine <=> Cobalt-precorrin 7 + S-Adenosyl-L-homocysteine + CO2 (R07774, EC 2.1.1.196). Catalysed by precorrin-6B C5,15-methyltransferase / cobalt-precorrin-6B C5,C15-methyltransferase: cbiE (P3M64_07820).
11) Cobalt-precorrin 7 => Cobalt-precorrin 8. Cobalt-precorrin 7 + S-Adenosyl-L-methionine <=> Cobalt-precorrin 8 + S-Adenosyl-L-homocysteine (R07775, EC 2.1.1.289). Catalysed by precorrin-6B C5,15-methyltransferase / cobalt-precorrin-6B C5,C15-methyltransferase: cbiE.
12) Cobalt-precorrin 8 <=> Cobyrinate (R05814, EC 5.4.99.60). Catalysed by precorrin-8X/cobalt-precorrin-8 methylmutase: P3M64_07825.
13) Cobyrinate => Cob(II)yrinate a,c diamide. Cobyrinate + 2 L-Glutamine + 2 ATP + 2 H2O <=> Cob(II)yrinate a,c diamide + 2 L-Glutamate + 2 ADP + 2 Orthophosphate (R05815, EC 6.3.5.11). Catalysed by cobyrinic acid a,c-diamide synthase: P3M64_00990, P3M64_07775.

[Reaction sequence 3 (genes listed for only part of it)]
1) L-Glutamate => L-Glutamyl-tRNA(Glu). tRNA(Glu) + L-Glutamate + ATP <=> L-Glutamyl-tRNA(Glu) + Diphosphate + AMP (R05578, EC 6.1.1.17). Catalysed by glutamyl-tRNA synthetase: gltX (P3M64_10550), gltX (P3M64_03115).
2) L-Glutamyl-tRNA(Glu) => (S)-4-Amino-5-oxopentanoate. L-Glutamyl-tRNA(Glu) + NADPH + H+ <=> (S)-4-Amino-5-oxopentanoate + tRNA(Glu) + NADP+ (R04109, EC 1.2.1.70). Catalysed by glutamyl-tRNA reductase: hemA (P3M64_08085).
3) (S)-4-Amino-5-oxopentanoate => 5-Aminolevulinate. Reaction R02272. No gene is listed for this step.
4) 5-Aminolevulinate => Porphobilinogen. 2 5-Aminolevulinate <=> Porphobilinogen + 2 H2O (R00036, EC 4.2.1.24). Catalysed by porphobilinogen synthase: hemB (P3M64_02755).
5) Porphobilinogen => Hydroxymethylbilane. 4 Porphobilinogen + H2O <=> Hydroxymethylbilane + 4 Ammonia (R00084, EC 2.5.1.61). Catalysed by hydroxymethylbilane synthase: hemC (P3M64_09550).
6) Hydroxymethylbilane => Uroporphyrinogen III. Hydroxymethylbilane <=> Uroporphyrinogen III + H2O (R03165, EC 4.2.1.75). Catalysed by uroporphyrinogen-III synthase: P3M64_09555.
7) Uroporphyrinogen III => Coproporphyrinogen III. Uroporphyrinogen III <=> Coproporphyrinogen III + 4 CO2 (R03197, EC 4.1.1.37). Catalysed by uroporphyrinogen decarboxylase: hemE (P3M64_09290).
8) Coproporphyrinogen III => Protoporphyrinogen IX. Coproporphyrinogen III + 2 S-Adenosyl-L-methionine <=> Protoporphyrinogen IX + 2 CO2 + 2 L-Methionine + 2 5'-Deoxyadenosine (R06895, EC 1.3.98.3). Catalysed by oxygen-independent coproporphyrinogen III oxidase: hemN (P3M64_03955).
9) Protoporphyrinogen IX => Protoporphyrin. Protoporphyrinogen IX + 3 Acceptor <=> Protoporphyrin + 3 Reduced acceptor (R12605, EC 1.3.99.-). Catalysed by protoporphyrinogen IX oxidase: hemJ (P3M64_09300).
10) Protoporphyrin => Heme. Protoporphyrin + Fe2+ <=> Heme + 2 H+ (R00310, EC 4.98.1.1). Catalysed by protoporphyrin/coproporphyrin ferrochelatase: hemH (P3M64_09295).

[Reaction sequence 4 (genes listed for only part of it)]
1) Uroporphyrinogen III => Precorrin 2. Reaction R03194 (cobA), as in step 1 of reaction sequence 2.
2) Precorrin 2 => Precorrin 3A. S-Adenosyl-L-methionine + Precorrin 2 <=> S-Adenosyl-L-homocysteine + Precorrin 3A + H+ (R03948, EC 2.1.1.130). Catalysed by precorrin-2/cobalt-factor-2 C20-methyltransferase: cobI.
3) Precorrin 3A => Precorrin 3B. Reaction R05217. No gene is listed for this step.
4) Precorrin 3B => Precorrin 4. S-Adenosyl-L-methionine + Precorrin 3B <=> S-Adenosyl-L-homocysteine + Precorrin 4 (R05180, EC 2.1.1.131). Catalysed by cobalt-precorrin 5A hydrolase / cobalt-factor III methyltransferase / precorrin-3B C17-methyltransferase: cobJ.
5) Precorrin 4 => Precorrin 5. S-Adenosyl-L-methionine + Precorrin 4 <=> S-Adenosyl-L-homocysteine + Precorrin 5 (R05181, EC 2.1.1.133). Catalysed by precorrin-4/cobalt-precorrin-4 C11-methyltransferase: cobM.
6) Precorrin 5 => Precorrin 6X. Reaction R05219. No gene is listed for this step.
7) Precorrin 6X => Precorrin 6Y. Precorrin 6Y + NADP+ <=> Precorrin 6X + NADPH + H+ (R05150, EC 1.3.1.54). Catalysed by precorrin-6A/cobalt-precorrin-6A reductase: P3M64_07795.
8) Precorrin 6Y => Precorrin 8X. 2 S-Adenosyl-L-methionine + Precorrin 6Y <=> 2 S-Adenosyl-L-homocysteine + Precorrin 8X + CO2 (R05149, EC 2.1.1.132). Catalysed by precorrin-6B C5,15-methyltransferase / cobalt-precorrin-6B C5,C15-methyltransferase: cbiE.
9) Precorrin 8X <=> Hydrogenobyrinate (R05177, EC 5.4.99.61). Catalysed by precorrin-8X/cobalt-precorrin-8 methylmutase: P3M64_07825.
10) Hydrogenobyrinate => Hydrogenobyrinate a,c diamide. Hydrogenobyrinate + 2 L-Glutamine + 2 ATP + 2 H2O <=> Hydrogenobyrinate a,c diamide + 2 Orthophosphate + 2 L-Glutamate + 2 ADP (R05224, EC 6.3.5.9). Catalysed by cobyrinic acid a,c-diamide synthase: P3M64_00990, P3M64_07775.
11) Hydrogenobyrinate a,c diamide => Cob(II)yrinate a,c diamide. Hydrogenobyrinate a,c diamide + Cobalt ion + ATP + H2O <=> Cob(II)yrinate a,c diamide + Orthophosphate + ADP + H+ (R05227, EC 6.6.1.2). Catalysed by cobaltochelatase CobN: cobN (P3M64_07870); cobaltochelatase CobS: cobS (P3M64_11970); cobaltochelatase CobT: P3M64_11965.

[Further reactions]
Coproporphyrin III => Fe-coproporphyrin III. Fe-coproporphyrin III + 2 H+ <=> Coproporphyrin III + Fe2+ (R11329, EC 4.99.1.9). Catalysed by protoporphyrin/coproporphyrin ferrochelatase: hemH.
Glycine => 5-Aminolevulinate. Succinyl-CoA + Glycine <=> 5-Aminolevulinate + CoA + CO2 (R00830, EC 2.3.1.37). Catalysed by 5-aminolevulinate synthase: hemA (P3M64_05035).
Sirohydrochlorin => Siroheme. Siroheme + 2 H+ <=> Fe2+ + Sirohydrochlorin (R02864, EC 4.99.1.4). Catalysed by uroporphyrin-III C-methyltransferase / precorrin-2 dehydrogenase / sirohydrochlorin ferrochelatase: cobA.
Siroheme => 12,18-Didecarboxysiroheme. Siroheme <=> 12,18-Didecarboxysiroheme + 2 CO2 (R12000, EC 4.1.1.111). Catalysed by siroheme decarboxylase: P3M64_06630, P3M64_06635, P3M64_06640, P3M64_06645.
Cob(I)yrinate a,c diamide => Adenosyl cobyrinate a,c diamide. Cob(I)yrinate a,c diamide + ATP <=> Adenosyl cobyrinate a,c diamide + Triphosphate (R05220, EC 2.5.1.17). Catalysed by cob(I)alamin adenosyltransferase: P3M64_11840; cob(I)alamin adenosyltransferase: cobO.
Uroporphyrinogen I => Coproporphyrinogen I. Uroporphyrinogen I <=> Coproporphyrinogen I + 4 CO2 (R04972, EC 4.1.1.37). Catalysed by uroporphyrinogen decarboxylase: hemE.
Heme => Heme O. Heme + H2O + trans,trans-Farnesyl diphosphate <=> Heme O + Diphosphate (R07411, EC 2.5.1.141). Catalysed by heme o synthase: cyoE (P3M64_13790).
Heme O => Heme A. Heme O + H2O + 2 Acceptor <=> Heme A + 2 Reduced acceptor (R07412, EC 1.17.99.9). Catalysed by heme a synthase: P3M64_01070.
Dihydro-heme d1 => Heme d1. Dihydro-heme d1 + Acceptor <=> Heme d1 + Reduced acceptor (R12698). Catalysed by dihydro-heme d1 dehydrogenase: P3M64_06620.
Cob(I)alamin => Cobamide coenzyme. ATP + Cob(I)alamin <=> Triphosphate + Cobamide coenzyme (R01492, EC 2.5.1.17). Catalysed by cob(I)alamin adenosyltransferase: P3M64_11840; cob(I)alamin adenosyltransferase: cobO.
Cobinamide => Adenosyl cobinamide. ATP + Cobinamide <=> Triphosphate + Adenosyl cobinamide (R07268, EC 2.5.1.17). Catalysed by cob(I)alamin adenosyltransferase: P3M64_11840; cob(I)alamin adenosyltransferase: cobO.

Name of this pathway: Porphyrin metabolism - Varunaivibrio sulfuroxidans
KEGG pathway vsu00860
Class: Metabolism > Metabolism of cofactors and vitamins

[Modules complete in this genome]
Cobalamin biosynthesis, cobyrinate a,c-diamide => cobalamin (M00122)
